Organism: Mus musculus (translated from human by orthology)

Regulation collected from pathway and interaction resources:
1. Gsk3b (Glycogen synthase kinase-3 beta) activates [this gene product] [PhosphoSite, REACH, RLIMS-P, SIGNOR, Sparser, iPTMnet; PMID 25238393, 31013770]
2. Cdk5 (Cyclin-dependent kinase 5) acts on [this gene product] [PhosphoSite, REACH; PMID 31013770]
3. Gtf2i (General transcription factor II-I) activates [this gene product] [SIGNOR; PMID 21282467]
4. Signalling regulators without a cited paper, each inhibits [this gene product]: Nr2f2 [Wang]
5. Creb1 (Cyclic AMP-responsive element-binding protein 1) induces transcription of [this gene product] [ExTRI, GEREDB, NTNU.Curated; PMID 17955499]
6. Epas1 (Endothelial PAS domain-containing protein 1) induces transcription of [this gene product] [TRRUST, DoRothEA confidence D; PMID 23991099]
7. Phosphorylation at Ser155 by Gsk3b [PhosphoSite, REACH, RLIMS-P, SIGNOR, Sparser; PMID 25238393]; Cdk5 [PhosphoSite, REACH; PMID 31013770]
8. Phosphorylation at Ser222 by Cdk5 [PhosphoSite, REACH; PMID 31013770]
9. Phosphorylation at Thr230 by Gsk3b [PhosphoSite, REACH, RLIMS-P, SIGNOR, Sparser; PMID 25238393]
10. Binding partners, no direction known: Brca1 [HPRD, SPIKE; PMID 14502648, 16713569]; Rela [SPIKE; PMID 20936779]; Usf1 [BioGRID, HINT, HPRD, IntAct, SPIKE; PMID 18817855, 17353931, 19303849, 33961781, 8576131, 9053857, 17145710]; [this gene product] [HINT, HPRD; PMID 17353931, 37690682, 8576131, 9070273]

Target: Usf2
Identifier: Q64705
Protein name: Upstream stimulatory factor 2